One subsystem of AGORA2 Trabulsiella guamensis ATCC 49490, a genome-scale metabolic model of Trabulsiella guamensis ATCC 49490, version 2.01: 18 reactions and 7 genes.

- L-alanyl-L-aspartate + Water <-> L-alanine + L-aspartate in the cytosol. Hydrolysis of L-alanyl-L-aspartate (EC 3.4.11.23), encoded by g.244739.CDS.1876 or (g.244739.CDS.1447 or g.244739.CDS.2458) or g.244739.CDS.1415 or g.244739.CDS.1116 or g.244739.CDS.2969 or g.244739.CDS.2083 or g.244739.CDS.2969.
- L-alanyl-L-glutamine + Water <-> L-alanine + L-glutamine in the cytosol. Hydrolysis of L-alanyl-L-glutamine (EC 3.4.11.23), encoded by g.244739.CDS.1876 or (g.244739.CDS.2458 or g.244739.CDS.1447) or g.244739.CDS.1415 or g.244739.CDS.1116 or g.244739.CDS.2969 or g.244739.CDS.2083 or g.244739.CDS.2969.
- L-alanyl-L-glutamate + Water <-> L-alanine + L-glutamate in the cytosol. Hydrolysis of L-alanyl-L-glutamate (EC 3.4.11.23), encoded by g.244739.CDS.1876 or (g.244739.CDS.1447 or g.244739.CDS.2458) or g.244739.CDS.1415 or g.244739.CDS.1116 or g.244739.CDS.2969 or g.244739.CDS.2083 or g.244739.CDS.2969.
- L-alanylglycine + Water <-> L-alanine + Glycine in the cytosol. Hydrolysis of L-alanylglycine (EC 3.4.11.23), encoded by g.244739.CDS.1876 or (g.244739.CDS.2458 or g.244739.CDS.1447) or g.244739.CDS.1415 or g.244739.CDS.1116 or g.244739.CDS.2969 or g.244739.CDS.2083 or g.244739.CDS.2969.
- L-alanyl-L-histidine + Water <-> L-alanine + L-histidine in the cytosol. Hydrolysis of L-alanyl-L-histidine (EC 3.4.11.23), encoded by g.244739.CDS.1876 or (g.244739.CDS.1447 or g.244739.CDS.2458) or g.244739.CDS.1415 or g.244739.CDS.1116 or g.244739.CDS.2969 or g.244739.CDS.2083 or g.244739.CDS.2969.
- L-alanyl-L-leucine + Water <-> L-alanine + L-leucine in the cytosol. Hydrolysis of L-alanyl-L-leucine (EC 3.4.11.23), encoded by g.244739.CDS.1876 or (g.244739.CDS.1447 or g.244739.CDS.2458) or g.244739.CDS.1415 or g.244739.CDS.1116 or g.244739.CDS.2969 or g.244739.CDS.2083 or g.244739.CDS.2969.
- L-alanyl-L-threonine + Water <-> L-alanine + L-threonine in the cytosol. Hydrolysis of L-alanyl-L-threonine (EC 3.4.11.23), encoded by g.244739.CDS.1876 or (g.244739.CDS.2458 or g.244739.CDS.1447) or g.244739.CDS.1415 or g.244739.CDS.1116 or g.244739.CDS.2969 or g.244739.CDS.2083 or g.244739.CDS.2969.
- Water + L-methionyl-L-alanine <-> L-alanine + L-methionine in the cytosol. Hydrolysis of L-methionyl-L-alanine (EC 3.4.11.23), encoded by g.244739.CDS.1876 or (g.244739.CDS.2458 or g.244739.CDS.1447) or g.244739.CDS.1415 or g.244739.CDS.1116 or g.244739.CDS.2969 or g.244739.CDS.2083 or g.244739.CDS.2969.
- Glycyl-L-methionine + Water <-> Glycine + L-methionine in the cytosol. Hydrolysis of Glycyl-L-methionine (EC 3.4.11.23), encoded by g.244739.CDS.1876 or (g.244739.CDS.1447 or g.244739.CDS.2458) or g.244739.CDS.1415 or g.244739.CDS.1116 or g.244739.CDS.2969 or g.244739.CDS.2083 or g.244739.CDS.2969.
- Glycyl-L-asparagine + Water <-> L-asparagine + Glycine in the cytosol. Hydrolysis of Glycyl-L-asparagine (EC 3.4.11.23), encoded by g.244739.CDS.1876 or (g.244739.CDS.1447 or g.244739.CDS.2458) or g.244739.CDS.1415 or g.244739.CDS.1116 or g.244739.CDS.2969 or g.244739.CDS.2083 or g.244739.CDS.2969.
- Glycyl-L-aspartate + Water <-> L-aspartate + Glycine in the cytosol. Hydrolysis of Glycyl-L-aspartate (EC 3.4.11.23), encoded by g.244739.CDS.1876 or (g.244739.CDS.2458 or g.244739.CDS.1447) or g.244739.CDS.1415 or g.244739.CDS.1116 or g.244739.CDS.2969 or g.244739.CDS.2083 or g.244739.CDS.2969.
- Glycyl-L-glutamine + Water <-> L-glutamine + Glycine in the cytosol. Hydrolysis of Glycyl-L-glutamine (EC 3.4.11.23), encoded by g.244739.CDS.1876 or (g.244739.CDS.1447 or g.244739.CDS.2458) or g.244739.CDS.1415 or g.244739.CDS.1116 or g.244739.CDS.2969 or g.244739.CDS.2083 or g.244739.CDS.2969.
- Glycyl-L-glutamate + Water <-> L-glutamate + Glycine in the cytosol. Hydrolysis of Glycyl-L-glutamate (EC 3.4.11.23), encoded by g.244739.CDS.1876 or (g.244739.CDS.2458 or g.244739.CDS.1447) or g.244739.CDS.1415 or g.244739.CDS.1116 or g.244739.CDS.2969 or g.244739.CDS.2083 or g.244739.CDS.2969.
- Glycylleucine + Water <-> Glycine + L-leucine in the cytosol. Hydrolysis of Glycylleucine (EC 3.4.11.2), encoded by g.244739.CDS.1876 or (g.244739.CDS.1447 or g.244739.CDS.2458) or g.244739.CDS.1415 or g.244739.CDS.1116 or g.244739.CDS.2969 or g.244739.CDS.2083 or g.244739.CDS.2969.
- Glycylphenylalanine + Water <-> Glycine + L-phenylalanine in the cytosol. Hydrolysis of Glycylphenylalanine (EC 3.4.11.2), encoded by g.244739.CDS.1876 or (g.244739.CDS.1447 or g.244739.CDS.2458) or g.244739.CDS.1415 or g.244739.CDS.1116 or g.244739.CDS.2969 or g.244739.CDS.2083 or g.244739.CDS.2969.
- Glycylproline + Water <-> Glycine + L-proline in the cytosol. Hydrolysis of Prolylglycine (EC 3.4.13.18), encoded by g.244739.CDS.1876 or (g.244739.CDS.1447 or g.244739.CDS.2458) or g.244739.CDS.1415 or g.244739.CDS.1116 or g.244739.CDS.2969 or g.244739.CDS.2083 or g.244739.CDS.2969.
- Glycyl-L-tyrosine + Water <-> Glycine + L-tyrosine in the cytosol. Hydrolysis of Glycyl-L-tyrosine (EC 3.4.11.23), encoded by g.244739.CDS.1876 or (g.244739.CDS.2458 or g.244739.CDS.1447) or g.244739.CDS.1415 or g.244739.CDS.1116 or g.244739.CDS.2969 or g.244739.CDS.2083 or g.244739.CDS.2969.
- Gly-Cys + Water -> L-cysteine + Glycine in the cytosol. Gly-Cys aminopeptidase, encoded by g.244739.CDS.1876 or (g.244739.CDS.1447 or g.244739.CDS.2458) or g.244739.CDS.1415 or g.244739.CDS.1116 or g.244739.CDS.2969 or g.244739.CDS.2083 or g.244739.CDS.2969.

Subsystem: Peptide metabolism